Glycerophospholipid metabolism in Euryhalocaulis caribicus JL2009
Subsystem of EMBL GEMs Euryhalocaulis caribicus JL2009, a genome-scale metabolic model of Euryhalocaulis caribicus JL2009. It holds 124 reactions and 13 genes.
The model file names no subsystems; reactions are grouped by the subsystem or pathway that their identifiers have in BiGG, VMH, KEGG or MetaCyc, so a group may be only a fragment of its pathway.

reaction | equation | compartment | EC | gene rule | PMID
Acyl-(acyl carrier protein):phosphate acyltransferase (C12:0) | Dodecanoyl-ACP (n-C12:0ACP) + H+ + Phosphate => Acyl carrier protein + Dodecanoly-phosphate (n-C12:0) | cytosol | - | WP_027068406.1 or (WP_022699002.1 and WP_027068406.1) | -
Acyl-phosphate:glycerol-3-phosphate acyltransferase (C12:0) | Dodecanoly-phosphate (n-C12:0) + Glycerol 3-phosphate => 1-dodecanoyl-sn-glycerol 3-phosphate + H+ + Phosphate | cytosol | - | WP_022698963.1 | -
1-tetradecanoyl-sn-glycerol 3-phosphate O-acyltransferase (n-C12:0) | 1-dodecanoyl-sn-glycerol 3-phosphate + Dodecanoyl-ACP (n-C12:0ACP) => Acyl carrier protein + 1,2-didodecanoyl-sn-glycerol 3-phosphate | cytosol | 2.3.1.51 | WP_022697690.1 | -
CDP-diacylglycerol synthetase (n-C12:0) | CTP + H+ + 1,2-didodecanoyl-sn-glycerol 3-phosphate => CDP-1,2-didodecanoylglycerol + Diphosphate | cytosol | 2.7.7.41 | WP_081639533.1 | -
Phosphatidylglycerol synthase (n-C12:0) | CDP-1,2-didodecanoylglycerol + Glycerol 3-phosphate => CMP + H+ + Phosphatidylglycerophosphate (didodecanoyl, n-C12:0) | cytosol | 2.7.8.5 | WP_027068343.1 | -
Phosphatidylserine syntase (n-C12:0) | CDP-1,2-didodecanoylglycerol + L-Serine => CMP + H+ + Phosphatidylserine (didodecanoyl, n-C12:0) | cytosol | 2.7.8.8 | - | -
Phosphatidylserine decarboxylase (n-C12:0) | H+ + Phosphatidylserine (didodecanoyl, n-C12:0) => CO2 + Phosphatidylethanolamine (didodecanoyl, n-C12:0) | cytosol | 4.1.1.65 | - | -
Acyl-(acyl carrier protein):phosphate acyltransferase (C14:0) | H+ + Myristoyl-ACP (n-C14:0ACP) + Phosphate => Acyl carrier protein + Tetradecanoyl-phosphate (n-C14:0) | cytosol | - | WP_027068406.1 or (WP_022699002.1 and WP_027068406.1) | -
Acyl-phosphate:glycerol-3-phosphate acyltransferase (C14:0) | Glycerol 3-phosphate + Tetradecanoyl-phosphate (n-C14:0) => 1-tetradecanoyl-sn-glycerol 3-phosphate + H+ + Phosphate | cytosol | - | WP_022698963.1 | -
1-tetradecanoyl-sn-glycerol 3-phosphate O-acyltransferase (n-C14:0) | 1-tetradecanoyl-sn-glycerol 3-phosphate + Myristoyl-ACP (n-C14:0ACP) => Acyl carrier protein + 1,2-ditetradecanoyl-sn-glycerol 3-phosphate | cytosol | 2.3.1.51 | WP_022697690.1 | -
CDP-diacylglycerol synthetase (n-C14:0) | CTP + H+ + 1,2-ditetradecanoyl-sn-glycerol 3-phosphate => CDP-1,2-ditetradecanoylglycerol + Diphosphate | cytosol | 2.7.7.41 | WP_081639533.1 | -
Phosphatidylglycerol synthase (n-C14:0) | CDP-1,2-ditetradecanoylglycerol + Glycerol 3-phosphate => CMP + H+ + Phosphatidylglycerophosphate (ditetradecanoyl, n-C14:0) | cytosol | - | WP_027068343.1 | -
Phosphatidylserine syntase (n-C14:0) | CDP-1,2-ditetradecanoylglycerol + L-Serine => CMP + H+ + Phosphatidylserine (ditetradecanoyl, n-C14:0) | cytosol | - | - | -
Phosphatidylserine decarboxylase (n-C14:0) | H+ + Phosphatidylserine (ditetradecanoyl, n-C14:0) => CO2 + Phosphatidylethanolamine (ditetradecanoyl, n-C14:0) | cytosol | - | - | -
Acyl-(acyl carrier protein):phosphate acyltransferase (C14:1) | H+ + Phosphate + Cis-tetradec-7-enoyl-[acyl-carrier protein] (n-C14:1) => Acyl carrier protein + Tetradecanoyl-phosphate (n-C14:1) | cytosol | - | WP_027068406.1 or (WP_022699002.1 and WP_027068406.1) | -
Acyl-phosphate:glycerol-3-phosphate acyltransferase (C14:1) | Glycerol 3-phosphate + Tetradecanoyl-phosphate (n-C14:1) => 1-tetradec-7-enoyl-sn-glycerol 3-phosphate + H+ + Phosphate | cytosol | - | WP_022698963.1 | -
1-tetradec-7-enoyl-sn-glycerol 3-phosphate O-acyltransferase (n-C14:1) | 1-tetradec-7-enoyl-sn-glycerol 3-phosphate + Cis-tetradec-7-enoyl-[acyl-carrier protein] (n-C14:1) => Acyl carrier protein + 1,2-ditetradec-7-enoyl-sn-glycerol 3-phosphate | cytosol | 2.3.1.51 | WP_022697690.1 | -
CDP-diacylglycerol synthetase (n-C14:1) | CTP + H+ + 1,2-ditetradec-7-enoyl-sn-glycerol 3-phosphate => CDP-1,2-ditetradec-7-enoylglycerol + Diphosphate | cytosol | 2.7.7.41 | WP_081639533.1 | -
Phosphatidylglycerol synthase (n-C14:1) | CDP-1,2-ditetradec-7-enoylglycerol + Glycerol 3-phosphate => CMP + H+ + Phosphatidylglycerophosphate (ditetradec-7-enoyl, n-C14:1) | cytosol | - | WP_027068343.1 | -
Phosphatidylserine syntase (n-C14:1) | CDP-1,2-ditetradec-7-enoylglycerol + L-Serine => CMP + H+ + Phosphatidylserine (ditetradec-7-enoyl, n-C14:1) | cytosol | - | - | -
Phosphatidylserine decarboxylase (n-C14:1) | H+ + Phosphatidylserine (ditetradec-7-enoyl, n-C14:1) => CO2 + Phosphatidylethanolamine (ditetradec-7-enoyl, n-C14:1) | cytosol | - | - | -
Acyl-(acyl carrier protein):phosphate acyltransferase (C16:0) | H+ + Palmitoyl-ACP (n-C16:0ACP) + Phosphate => Acyl carrier protein + Hexadecanoyl-phosphate (n-C16:0) | cytosol | - | WP_027068406.1 or (WP_022699002.1 and WP_027068406.1) | -
Acyl-phosphate:glycerol-3-phosphate acyltransferase (C16:0) | Glycerol 3-phosphate + Hexadecanoyl-phosphate (n-C16:0) => 1-hexadecanoyl-sn-glycerol 3-phosphate + H+ + Phosphate | cytosol | - | WP_022698963.1 | -
1-hexadecanoyl-sn-glycerol 3-phosphate O-acyltransferase (n-C16:0) | 1-hexadecanoyl-sn-glycerol 3-phosphate + Palmitoyl-ACP (n-C16:0ACP) => Acyl carrier protein + 1,2-dihexadecanoyl-sn-glycerol 3-phosphate | cytosol | 2.3.1.51 | WP_022697690.1 | -
CDP-diacylglycerol synthetase (n-C16:0) | CTP + H+ + 1,2-dihexadecanoyl-sn-glycerol 3-phosphate => CDP-1,2-dihexadecanoylglycerol + Diphosphate | cytosol | 2.7.7.41 | WP_081639533.1 | -
Phosphatidylglycerol synthase (n-C16:0) | CDP-1,2-dihexadecanoylglycerol + Glycerol 3-phosphate => CMP + H+ + Phosphatidylglycerophosphate (dihexadecanoyl, n-C16:0) | cytosol | 2.7.8.5 | WP_027068343.1 | -
Phosphatidylserine syntase (n-C16:0) | CDP-1,2-dihexadecanoylglycerol + L-Serine => CMP + H+ + Phosphatidylserine (dihexadecanoyl, n-C16:0) | cytosol | 2.7.8.8 | - | -
Phosphatidylserine decarboxylase (n-C16:0) | H+ + Phosphatidylserine (dihexadecanoyl, n-C16:0) => CO2 + Phosphatidylethanolamine (dihexadecanoyl, n-C16:0) | cytosol | 4.1.1.65 | - | -
Acyl-(acyl carrier protein):phosphate acyltransferase (C16:1) | H+ + Cis-hexadec-9-enoyl-[acyl-carrier protein] (n-C16:1) + Phosphate => Acyl carrier protein + Hexadecanoyl-phosphate (n-C16:1) | cytosol | - | WP_027068406.1 or (WP_022699002.1 and WP_027068406.1) | -
Acyl-phosphate:glycerol-3-phosphate acyltransferase (C16:1) | Glycerol 3-phosphate + Hexadecanoyl-phosphate (n-C16:1) => 1-hexadec-9-enoyl-sn-glycerol 3-phosphate + H+ + Phosphate | cytosol | - | WP_022698963.1 | -
1-hexadec-7-enoyl-sn-glycerol 3-phosphate O-acyltransferase (n-C16:1) | 1-hexadec-9-enoyl-sn-glycerol 3-phosphate + Cis-hexadec-9-enoyl-[acyl-carrier protein] (n-C16:1) => Acyl carrier protein + 1,2-dihexadec-9-enoyl-sn-glycerol 3-phosphate | cytosol | 2.3.1.51 | WP_022697690.1 | -
CDP-diacylglycerol synthetase (n-C16:1) | CTP + H+ + 1,2-dihexadec-9-enoyl-sn-glycerol 3-phosphate => CDP-1,2-dihexadec-9-enoylglycerol + Diphosphate | cytosol | 2.7.7.41 | WP_081639533.1 | -
Phosphatidylglycerol synthase (n-C16:1) | CDP-1,2-dihexadec-9-enoylglycerol + Glycerol 3-phosphate => CMP + H+ + Phosphatidylglycerophosphate (dihexadec-9-enoyl, n-C16:1) | cytosol | 2.7.8.5 | WP_027068343.1 | -
Phosphatidylserine syntase (n-C16:1) | CDP-1,2-dihexadec-9-enoylglycerol + L-Serine => CMP + H+ + Phosphatidylserine (dihexadec-9-enoyl, n-C16:1) | cytosol | 2.7.8.8 | - | -
Phosphatidylserine decarboxylase (n-C16:1) | H+ + Phosphatidylserine (dihexadec-9-enoyl, n-C16:1) => CO2 + Phosphatidylethanolamine (dihexadec-9enoyl, n-C16:1) | cytosol | 4.1.1.65 | - | -
Acyl-(acyl carrier protein):phosphate acyltransferase (C18:0) | H+ + Octadecanoyl-ACP (n-C18:0ACP) + Phosphate => Acyl carrier protein + Octadecanoyl-phosphate (n-C18:0) | cytosol | - | WP_027068406.1 or (WP_022699002.1 and WP_027068406.1) | -
Acyl-phosphate:glycerol-3-phosphate acyltransferase (C18:0) | Glycerol 3-phosphate + Octadecanoyl-phosphate (n-C18:0) => 1-octadecanoyl-sn-glycerol 3-phosphate + H+ + Phosphate | cytosol | - | WP_022698963.1 | -
1-octadecanoyl-sn-glycerol 3-phosphate O-acyltransferase (n-C18:0) | 1-octadecanoyl-sn-glycerol 3-phosphate + Octadecanoyl-ACP (n-C18:0ACP) => Acyl carrier protein + 1,2-dioctadecanoyl-sn-glycerol 3-phosphate | cytosol | 2.3.1.51 | WP_022697690.1 | -
CDP-diacylglycerol synthetase (n-C18:0) | CTP + H+ + 1,2-dioctadecanoyl-sn-glycerol 3-phosphate => CDP-1,2-dioctadecanoylglycerol + Diphosphate | cytosol | 2.7.7.41 | WP_081639533.1 | -
Phosphatidylglycerol synthase (n-C18:0) | CDP-1,2-dioctadecanoylglycerol + Glycerol 3-phosphate => CMP + H+ + Phosphatidylglycerophosphate (dioctadecanoyl, n-C18:0) | cytosol | 2.7.8.5 | WP_027068343.1 | -
Phosphatidylserine syntase (n-C18:0) | CDP-1,2-dioctadecanoylglycerol + L-Serine => CMP + H+ + Phosphatidylserine (dioctadecanoyl, n-C18:0) | cytosol | 2.7.8.8 | - | -
Phosphatidylserine decarboxylase (n-C18:0) | H+ + Phosphatidylserine (dioctadecanoyl, n-C18:0) => CO2 + Phosphatidylethanolamine (dioctadecanoyl, n-C18:0) | cytosol | 4.1.1.65 | - | -
Acyl-(acyl carrier protein):phosphate acyltransferase (C18:1) | H+ + Cis-octadec-11-enoyl-[acyl-carrier protein] (n-C18:1) + Phosphate => Acyl carrier protein + Octadecanoyl-phosphate (n-C18:1) | cytosol | - | WP_027068406.1 or (WP_022699002.1 and WP_027068406.1) | -
Acyl-phosphate:glycerol-3-phosphate acyltransferase (C18:1) | Glycerol 3-phosphate + Octadecanoyl-phosphate (n-C18:1) => 1-octadec-11-enoyl-sn-glycerol 3-phosphate + H+ + Phosphate | cytosol | - | WP_022698963.1 | -
1-octadec-7-enoyl-sn-glycerol 3-phosphate O-acyltransferase (n-C18:1) | 1-octadec-11-enoyl-sn-glycerol 3-phosphate + Cis-octadec-11-enoyl-[acyl-carrier protein] (n-C18:1) => Acyl carrier protein + 1,2-dioctadec-11-enoyl-sn-glycerol 3-phosphate | cytosol | 2.3.1.51 | WP_022697690.1 | -
CDP-diacylglycerol synthetase (n-C18:1) | CTP + H+ + 1,2-dioctadec-11-enoyl-sn-glycerol 3-phosphate => CDP-1,2-dioctadec-11-enoylglycerol + Diphosphate | cytosol | 2.7.7.41 | WP_081639533.1 | -
Phosphatidylglycerol synthase (n-C18:1) | CDP-1,2-dioctadec-11-enoylglycerol + Glycerol 3-phosphate => CMP + H+ + Phosphatidylglycerophosphate (dioctadec-11-enoyl, n-C18:1) | cytosol | 2.7.8.5 | WP_027068343.1 | -
Phosphatidylserine syntase (n-C18:1) | CDP-1,2-dioctadec-11-enoylglycerol + L-Serine => CMP + H+ + Phosphatidylserine (dioctadec-11-enoyl, n-C18:1) | cytosol | 2.7.8.8 | - | -
Phosphatidylserine decarboxylase (n-C18:1) | H+ + Phosphatidylserine (dioctadec-11-enoyl, n-C18:1) => CO2 + Phosphatidylethanolamine (dioctadec-11-enoyl, n-C18:1) | cytosol | 4.1.1.65 | - | -
Glycerophosphodiester phosphodiesterase (Glycerophosphoethanolamine) | Sn-Glycero-3-phosphoethanolamine + H2O => Ethanolamine + Glycerol 3-phosphate + H+ | periplasm | 3.1.4.46 | WP_081639598.1 | -
Glycerophosphodiester phosphodiesterase (Glycerophosphoglycerol) | Glycerophosphoglycerol + H2O => Glycerol + Glycerol 3-phosphate + H+ | periplasm | 3.1.4.46 | WP_081639598.1 | -
Lysophospholipase L2 (2-acylglycerophosphotidate, n-C12:0) | 2-dodecanoyl-sn-glycerol 3-phosphate + H2O => Dodecanoate (n-C12:0) + Glycerol 3-phosphate + 2 H+ | cytosol | 3.1.1.5 | WP_022698368.1 | -
2-acyl-glycerophospho-ethanolamine acyltransferase (n-C12:0) | 2-Acyl-sn-glycero-3-phosphoethanolamine (n-C12:0) + ATP + Dodecanoate (n-C12:0) => AMP + Phosphatidylethanolamine (didodecanoyl, n-C12:0) + Diphosphate | cytosol | - | WP_022697802.1 or WP_051122734.1 | -
2-acyl-glycerophospho-glycerol acyltransferase (n-C12:0) | 2-Acyl-sn-glycero-3-phosphoglycerol (n-C12:0) + ATP + Dodecanoate (n-C12:0) => AMP + Phosphatidylglycerol (didodecanoyl, n-C12:0) + Diphosphate | cytosol | - | WP_022697802.1 or WP_051122734.1 | -
Glycerol-3-phosphate acyltransferase (C12:0) | Dodecanoyl-ACP (n-C12:0ACP) + Glycerol 3-phosphate => 1-dodecanoyl-sn-glycerol 3-phosphate + Acyl carrier protein | cytosol | 2.3.1.15 | WP_027068406.1 | -
Glycerol-3-phosphate acyltransferase (C14:0) | Glycerol 3-phosphate + Myristoyl-ACP (n-C14:0ACP) => 1-tetradecanoyl-sn-glycerol 3-phosphate + Acyl carrier protein | cytosol | 2.3.1.15 | WP_027068406.1 | -
Glycerol-3-phosphate acyltransferase (C16:0) | Glycerol 3-phosphate + Palmitoyl-ACP (n-C16:0ACP) => 1-hexadecanoyl-sn-glycerol 3-phosphate + Acyl carrier protein | cytosol | 2.3.1.15 | WP_027068406.1 | -
Glycerol-3-phosphate acyltransferase (C16:1) | Glycerol 3-phosphate + Cis-hexadec-9-enoyl-[acyl-carrier protein] (n-C16:1) => 1-hexadec-9-enoyl-sn-glycerol 3-phosphate + Acyl carrier protein | cytosol | 2.3.1.15 | WP_027068406.1 | -
Glycerol-3-phosphate acyltransferase (C18:0) | Glycerol 3-phosphate + Octadecanoyl-ACP (n-C18:0ACP) => 1-octadecanoyl-sn-glycerol 3-phosphate + Acyl carrier protein | cytosol | 2.3.1.15 | WP_027068406.1 | -
Glycerol-3-phosphate acyltransferase (C18:1) | Glycerol 3-phosphate + Cis-octadec-11-enoyl-[acyl-carrier protein] (n-C18:1) => 1-octadec-11-enoyl-sn-glycerol 3-phosphate + Acyl carrier protein | cytosol | 2.3.1.15 | WP_027068406.1 | -
Glycerol-3-phosphate dehydrogenase (NAD) | Glycerol 3-phosphate + NAD+ <=> Dihydroxyacetone phosphate + H+ + NADH | cytosol | 1.1.1.94 | WP_022698561.1 | -
Glycerol-3-phosphate dehydrogenase (NADP) | Dihydroxyacetone phosphate + H+ + NADPH => Glycerol 3-phosphate + NADP+ | cytosol | 1.1.1.94 | WP_022698561.1 | -
Lysophospholipase L2 (2-acylglycerophosphotidate, n-C14:0) | 2-tetradecanoyl-sn-glycerol 3-phosphate + H2O => Glycerol 3-phosphate + 2 H+ + Tetradecanoate (n-C14:0) | cytosol | 3.1.1.5 | WP_022698368.1 | -
2-acyl-glycerophospho-ethanolamine acyltransferase (n-C14:0) | 2-Acyl-sn-glycero-3-phosphoethanolamine (n-C14:0) + ATP + Tetradecanoate (n-C14:0) => AMP + Phosphatidylethanolamine (ditetradecanoyl, n-C14:0) + Diphosphate | cytosol | - | WP_022697802.1 or WP_051122734.1 | -
2-acyl-glycerophospho-glycerol acyltransferase (n-C14:0) | 2-Acyl-sn-glycero-3-phosphoglycerol (n-C14:0) + ATP + Tetradecanoate (n-C14:0) => AMP + Phosphatidylglycerol (ditetradecanoyl, n-C14:0) + Diphosphate | cytosol | - | WP_022697802.1 or WP_051122734.1 | -
Lysophospholipase L2 (2-acylglycerophosphotidate, n-C14:1) | 2-tetradec-7-enoyl-sn-glycerol 3-phosphate + H2O => Glycerol 3-phosphate + 2 H+ + Tetradecenoate (n-C14:1) | cytosol | 3.1.1.5 | WP_022698368.1 | -
2-acyl-glycerophospho-ethanolamine acyltransferase (n-C14:1) | 2-Acyl-sn-glycero-3-phosphoethanolamine (n-C14:1) + ATP + Tetradecenoate (n-C14:1) => AMP + Phosphatidylethanolamine (ditetradec-7-enoyl, n-C14:1) + Diphosphate | cytosol | - | WP_022697802.1 or WP_051122734.1 | -
2-acyl-glycerophospho-glycerol acyltransferase (n-C14:1) | 2-Acyl-sn-glycero-3-phosphoglycerol (n-C14:1) + ATP + Tetradecenoate (n-C14:1) => AMP + Phosphatidylglycerol (ditetradec-7-enoyl, n-C14:1) + Diphosphate | cytosol | - | WP_022697802.1 or WP_051122734.1 | -
Lysophospholipase L2 (2-acylglycerophosphotidate, n-C16:0) | 2-hexadecanoyl-sn-glycerol 3-phosphate + H2O => Glycerol 3-phosphate + 2 H+ + Hexadecanoate (n-C16:0) | cytosol | 3.1.1.5 | WP_022698368.1 | -
2-acyl-glycerophospho-ethanolamine acyltransferase (n-C16:0) | 2-Acyl-sn-glycero-3-phosphoethanolamine (n-C16:0) + ATP + Hexadecanoate (n-C16:0) => AMP + Phosphatidylethanolamine (dihexadecanoyl, n-C16:0) + Diphosphate | cytosol | 2.3.1.40 | WP_022697802.1 or WP_051122734.1 | -
2-acyl-glycerophospho-glycerol acyltransferase (n-C16:0) | 2-Acyl-sn-glycero-3-phosphoglycerol (n-C16:0) + ATP + Hexadecanoate (n-C16:0) => AMP + Phosphatidylglycerol (dihexadecanoyl, n-C16:0) + Diphosphate | cytosol | - | WP_022697802.1 or WP_051122734.1 | -
Lysophospholipase L2 (2-acylglycerophosphotidate, n-C16:1) | 2-hexadec-9-enoyl-sn-glycerol 3-phosphate + H2O => Glycerol 3-phosphate + 2 H+ + Hexadecenoate (n-C16:1) | cytosol | - | WP_022698368.1 | -
2-acyl-glycerophospho-ethanolamine acyltransferase (n-C16:1) | 2-Acyl-sn-glycero-3-phosphoethanolamine (n-C16:1) + ATP + Hexadecenoate (n-C16:1) => AMP + Phosphatidylethanolamine (dihexadec-9enoyl, n-C16:1) + Diphosphate | cytosol | - | WP_022697802.1 or WP_051122734.1 | -
2-acyl-glycerophospho-glycerol acyltransferase (n-C16:1) | 2-Acyl-sn-glycero-3-phosphoglycerol (n-C16:1) + ATP + Hexadecenoate (n-C16:1) => AMP + Phosphatidylglycerol (dihexadec-9-enoyl, n-C16:1) + Diphosphate | cytosol | - | WP_022697802.1 or WP_051122734.1 | -
Lysophospholipase L2 (2-acylglycerophosphotidate, n-C18:0) | 2-octadecanoyl-sn-glycerol 3-phosphate + H2O => Glycerol 3-phosphate + 2 H+ + Octadecanoate (n-C18:0) | cytosol | 3.1.1.5 | WP_022698368.1 | -
2-acyl-glycerophospho-ethanolamine acyltransferase (n-C18:0) | 2-Acyl-sn-glycero-3-phosphoethanolamine (n-C18:0) + ATP + Octadecanoate (n-C18:0) => AMP + Phosphatidylethanolamine (dioctadecanoyl, n-C18:0) + Diphosphate | cytosol | 2.3.1.40 | WP_022697802.1 or WP_051122734.1 | -
2-acyl-glycerophospho-glycerol acyltransferase (n-C18:0) | 2-Acyl-sn-glycero-3-phosphoglycerol (n-C18:0) + ATP + Octadecanoate (n-C18:0) => AMP + Phosphatidylglycerol (dioctadecanoyl, n-C18:0) + Diphosphate | cytosol | - | WP_022697802.1 or WP_051122734.1 | -
Lysophospholipase L2 (2-acylglycerophosphotidate, n-C18:1) | 2-octadec-11-enoyl-sn-glycerol 3-phosphate + H2O => Glycerol 3-phosphate + 2 H+ + Octadecenoate (n-C18:1) | cytosol | - | WP_022698368.1 | -
2-acyl-glycerophospho-ethanolamine acyltransferase (n-C18:1) | 2-Acyl-sn-glycero-3-phosphoethanolamine (n-C18:1) + ATP + Octadecenoate (n-C18:1) => AMP + Phosphatidylethanolamine (dioctadec-11-enoyl, n-C18:1) + Diphosphate | cytosol | - | WP_022697802.1 or WP_051122734.1 | -
2-acyl-glycerophospho-glycerol acyltransferase (n-C18:1) | 2-Acyl-sn-glycero-3-phosphoglycerol (n-C18:1) + ATP + Octadecenoate (n-C18:1) => AMP + Phosphatidylglycerol (dioctadec-11-enoyl, n-C18:1) + Diphosphate | cytosol | - | WP_022697802.1 or WP_051122734.1 | -
Lysophospholipase L2 (2-acylglycerophosphoethanolamine, n-C12:0) | 2-Acyl-sn-glycero-3-phosphoethanolamine (n-C12:0) + H2O => Dodecanoate (n-C12:0) + Sn-Glycero-3-phosphoethanolamine + H+ | cytosol | - | WP_022698368.1 | -
Glycerophosphodiester phosphodiesterase (Glycerophosphoethanolamine) | Sn-Glycero-3-phosphoethanolamine + H2O => Ethanolamine + Glycerol 3-phosphate + H+ | cytosol | 3.1.4.46 | WP_081639440.1 or WP_081639598.1 | -
Lysophospholipase L2 (2-acylglycerophosphoethanolamine, n-C14:0) | 2-Acyl-sn-glycero-3-phosphoethanolamine (n-C14:0) + H2O => Sn-Glycero-3-phosphoethanolamine + H+ + Tetradecanoate (n-C14:0) | cytosol | - | WP_022698368.1 | -
Lysophospholipase L2 (2-acylglycerophosphoethanolamine, n-C14:1) | 2-Acyl-sn-glycero-3-phosphoethanolamine (n-C14:1) + H2O => Sn-Glycero-3-phosphoethanolamine + H+ + Tetradecenoate (n-C14:1) | cytosol | - | WP_022698368.1 | -
Lysophospholipase L2 (2-acylglycerophosphoethanolamine, n-C16:0) | 2-Acyl-sn-glycero-3-phosphoethanolamine (n-C16:0) + H2O => Sn-Glycero-3-phosphoethanolamine + H+ + Hexadecanoate (n-C16:0) | cytosol | 3.1.1.5 | WP_022698368.1 or WP_022698791.1 | -
Lysophospholipase L2 (2-acylglycerophosphoethanolamine, n-C16:1) | 2-Acyl-sn-glycero-3-phosphoethanolamine (n-C16:1) + H2O => Sn-Glycero-3-phosphoethanolamine + H+ + Hexadecenoate (n-C16:1) | cytosol | - | WP_022698368.1 | -
Lysophospholipase L2 (2-acylglycerophosphoethanolamine, n-C18:0) | 2-Acyl-sn-glycero-3-phosphoethanolamine (n-C18:0) + H2O => Sn-Glycero-3-phosphoethanolamine + H+ + Octadecanoate (n-C18:0) | cytosol | 3.1.1.5 | WP_022698368.1 or WP_022698791.1 | -
Lysophospholipase L2 (2-acylglycerophosphoethanolamine, n-C18:1) | 2-Acyl-sn-glycero-3-phosphoethanolamine (n-C18:1) + H2O => Sn-Glycero-3-phosphoethanolamine + H+ + Octadecenoate (n-C18:1) | cytosol | - | WP_022698368.1 | -
Lysophospholipase L2 (2-acylglycerophosphoglycerol, n-C12:0) | 2-Acyl-sn-glycero-3-phosphoglycerol (n-C12:0) + H2O => Dodecanoate (n-C12:0) + Glycerophosphoglycerol + H+ | cytosol | - | WP_022698368.1 | -
Glycerophosphodiester phosphodiesterase (Glycerophosphoglycerol) | Glycerophosphoglycerol + H2O => Glycerol + Glycerol 3-phosphate + H+ | cytosol | 3.1.4.46 | WP_081639440.1 or WP_081639598.1 | -
Lysophospholipase L2 (2-acylglycerophosphoglycerol, n-C14:0) | 2-Acyl-sn-glycero-3-phosphoglycerol (n-C14:0) + H2O => Glycerophosphoglycerol + H+ + Tetradecanoate (n-C14:0) | cytosol | - | WP_022698368.1 | -
Lysophospholipase L2 (2-acylglycerophosphoglycerol, n-C14:1) | 2-Acyl-sn-glycero-3-phosphoglycerol (n-C14:1) + H2O => Glycerophosphoglycerol + H+ + Tetradecenoate (n-C14:1) | cytosol | - | WP_022698368.1 | -
Lysophospholipase L2 (2-acylglycerophosphoglycerol, n-C16:0) | 2-Acyl-sn-glycero-3-phosphoglycerol (n-C16:0) + H2O => Glycerophosphoglycerol + H+ + Hexadecanoate (n-C16:0) | cytosol | - | WP_022698368.1 | -
Lysophospholipase L2 (2-acylglycerophosphoglycerol, n-C16:1) | 2-Acyl-sn-glycero-3-phosphoglycerol (n-C16:1) + H2O => Glycerophosphoglycerol + H+ + Hexadecenoate (n-C16:1) | cytosol | - | WP_022698368.1 | -
Lysophospholipase L2 (2-acylglycerophosphoglycerol, n-C18:0) | 2-Acyl-sn-glycero-3-phosphoglycerol (n-C18:0) + H2O => Glycerophosphoglycerol + H+ + Octadecanoate (n-C18:0) | cytosol | - | WP_022698368.1 | -
Lysophospholipase L2 (2-acylglycerophosphoglycerol, n-C18:1) | 2-Acyl-sn-glycero-3-phosphoglycerol (n-C18:1) + H2O => Glycerophosphoglycerol + H+ + Octadecenoate (n-C18:1) | cytosol | - | WP_022698368.1 | -
Phosphatidylglycerol phosphate phosphatase (periplasm, n-C14:0) | H2O + Phosphatidylglycerophosphate (didodecanoyl, n-C12:0) => Phosphatidylglycerol (didodecanoyl, n-C12:0) + Phosphate | periplasm | 3.1.3.27 | - | -
Phospholipase A1 (phosphatidylglycerol, n-C12:0) (periplasm) | H2O + Phosphatidylglycerol (didodecanoyl, n-C12:0) => 2-Acyl-sn-glycero-3-phosphoglycerol (n-C12:0) + Dodecanoate (n-C12:0) + H+ | periplasm | - | - | -
Phosphatidylglycerol phosphate phosphatase (periplasm, n-C14:0) | H2O + Phosphatidylglycerophosphate (ditetradecanoyl, n-C14:0) => Phosphatidylglycerol (ditetradecanoyl, n-C14:0) + Phosphate | periplasm | - | - | -
Phospholipase A1 (phosphatidylglycerol, n-C14:0) (periplasm) | H2O + Phosphatidylglycerol (ditetradecanoyl, n-C14:0) => 2-Acyl-sn-glycero-3-phosphoglycerol (n-C14:0) + H+ + Tetradecanoate (n-C14:0) | periplasm | - | - | -
Phosphatidylglycerol phosphate phosphatase (periplasm, n-C14:1) | H2O + Phosphatidylglycerophosphate (ditetradec-7-enoyl, n-C14:1) => Phosphatidylglycerol (ditetradec-7-enoyl, n-C14:1) + Phosphate | periplasm | - | - | -
Phospholipase A1 (phosphatidylglycerol, n-C14:1) (periplasm) | H2O + Phosphatidylglycerol (ditetradec-7-enoyl, n-C14:1) => 2-Acyl-sn-glycero-3-phosphoglycerol (n-C14:1) + H+ + Tetradecenoate (n-C14:1) | periplasm | - | - | -
Phosphatidylglycerol phosphate phosphatase (periplasm, n-C16:0) | H2O + Phosphatidylglycerophosphate (dihexadecanoyl, n-C16:0) => Phosphatidylglycerol (dihexadecanoyl, n-C16:0) + Phosphate | periplasm | 3.1.3.27 | - | -
Phospholipase A1 (phosphatidylglycerol, n-C16:0) (periplasm) | H2O + Phosphatidylglycerol (dihexadecanoyl, n-C16:0) => 2-Acyl-sn-glycero-3-phosphoglycerol (n-C16:0) + H+ + Hexadecanoate (n-C16:0) | periplasm | - | - | -
Phosphatidylglycerol phosphate phosphatase (periplasm, n-C16:1) | H2O + Phosphatidylglycerophosphate (dihexadec-9-enoyl, n-C16:1) => Phosphatidylglycerol (dihexadec-9-enoyl, n-C16:1) + Phosphate | periplasm | 3.1.3.27 | - | -
Phospholipase A1 (phosphatidylglycerol, n-C16:1) (periplasm) | H2O + Phosphatidylglycerol (dihexadec-9-enoyl, n-C16:1) => 2-Acyl-sn-glycero-3-phosphoglycerol (n-C16:1) + H+ + Hexadecenoate (n-C16:1) | periplasm | - | - | -
Phosphatidylglycerol phosphate phosphatase (periplasm, n-C18:0) | H2O + Phosphatidylglycerophosphate (dioctadecanoyl, n-C18:0) => Phosphatidylglycerol (dioctadecanoyl, n-C18:0) + Phosphate | periplasm | 3.1.3.27 | - | -
Phospholipase A1 (phosphatidylglycerol, n-C18:0) (periplasm) | H2O + Phosphatidylglycerol (dioctadecanoyl, n-C18:0) => 2-Acyl-sn-glycero-3-phosphoglycerol (n-C18:0) + H+ + Octadecanoate (n-C18:0) | periplasm | - | - | -
Phosphatidylglycerol phosphate phosphatase (periplasm, n-C18:1) | H2O + Phosphatidylglycerophosphate (dioctadec-11-enoyl, n-C18:1) => Phosphatidylglycerol (dioctadec-11-enoyl, n-C18:1) + Phosphate | periplasm | 3.1.3.27 | - | -
Phospholipase A1 (phosphatidylglycerol, n-C18:1) (periplasm) | H2O + Phosphatidylglycerol (dioctadec-11-enoyl, n-C18:1) => 2-Acyl-sn-glycero-3-phosphoglycerol (n-C18:1) + H+ + Octadecenoate (n-C18:1) | periplasm | - | - | -
Phospholipase A1 (phosphatidate, n-C12:0) (periplasm) | H2O + 1,2-didodecanoyl-sn-glycerol 3-phosphate => 2-dodecanoyl-sn-glycerol 3-phosphate + Dodecanoate (n-C12:0) | periplasm | 3.1.1.32 | - | -
Phospholipase A1 (phosphatidate, n-C14:0) (periplasm) | H2O + 1,2-ditetradecanoyl-sn-glycerol 3-phosphate => 2-tetradecanoyl-sn-glycerol 3-phosphate + Tetradecanoate (n-C14:0) | periplasm | 3.1.1.32 | - | -
Phospholipase A1 (phosphatidate, n-C14:1) (periplasm) | H2O + 1,2-ditetradec-7-enoyl-sn-glycerol 3-phosphate => 2-tetradec-7-enoyl-sn-glycerol 3-phosphate + Tetradecenoate (n-C14:1) | periplasm | 3.1.1.32 | - | -
Phospholipase A1 (phosphatidate, n-C16:0) (periplasm) | H2O + 1,2-dihexadecanoyl-sn-glycerol 3-phosphate => 2-hexadecanoyl-sn-glycerol 3-phosphate + Hexadecanoate (n-C16:0) | periplasm | 3.1.1.32 | - | -
Phospholipase A1 (phosphatidate, n-C16:1) (periplasm) | H2O + 1,2-dihexadec-9-enoyl-sn-glycerol 3-phosphate => 2-hexadec-9-enoyl-sn-glycerol 3-phosphate + Hexadecenoate (n-C16:1) | periplasm | - | - | -
Phospholipase A1 (phosphatidate, n-C18:0) (periplasm) | H2O + 1,2-dioctadecanoyl-sn-glycerol 3-phosphate => 2-octadecanoyl-sn-glycerol 3-phosphate + Octadecanoate (n-C18:0) | periplasm | 3.1.1.32 | - | -
Phospholipase A1 (phosphatidate, n-C18:1) (periplasm) | H2O + 1,2-dioctadec-11-enoyl-sn-glycerol 3-phosphate => 2-octadec-11-enoyl-sn-glycerol 3-phosphate + Octadecenoate (n-C18:1) | periplasm | - | - | -
Phospholipase A1 (phosphatidylethanolamine, n-C12:0) (periplasm) | H2O + Phosphatidylethanolamine (didodecanoyl, n-C12:0) => 2-Acyl-sn-glycero-3-phosphoethanolamine (n-C12:0) + Dodecanoate (n-C12:0) + H+ | periplasm | - | - | -
Phospholipase A1 (phosphatidylethanolamine, n-C14:0) (periplasm) | H2O + Phosphatidylethanolamine (ditetradecanoyl, n-C14:0) => 2-Acyl-sn-glycero-3-phosphoethanolamine (n-C14:0) + H+ + Tetradecanoate (n-C14:0) | periplasm | - | - | -
Phospholipase A1 (phosphatidylethanolamine, n-C14:1) (periplasm) | H2O + Phosphatidylethanolamine (ditetradec-7-enoyl, n-C14:1) => 2-Acyl-sn-glycero-3-phosphoethanolamine (n-C14:1) + H+ + Tetradecenoate (n-C14:1) | periplasm | - | - | -
Phospholipase A1 (phosphatidylethanolamine, n-C16:0) (periplasm) | H2O + Phosphatidylethanolamine (dihexadecanoyl, n-C16:0) => 2-Acyl-sn-glycero-3-phosphoethanolamine (n-C16:0) + H+ + Hexadecanoate (n-C16:0) | periplasm | 3.1.1.32 | - | -
Phospholipase A1 (phosphatidylethanolamine, n-C16:1) (periplasm) | H2O + Phosphatidylethanolamine (dihexadec-9enoyl, n-C16:1) => 2-Acyl-sn-glycero-3-phosphoethanolamine (n-C16:1) + H+ + Hexadecenoate (n-C16:1) | periplasm | - | - | -
Phospholipase A1 (phosphatidylethanolamine, n-C18:0) (periplasm) | H2O + Phosphatidylethanolamine (dioctadecanoyl, n-C18:0) => 2-Acyl-sn-glycero-3-phosphoethanolamine (n-C18:0) + H+ + Octadecanoate (n-C18:0) | periplasm | 3.1.1.32 | - | -
Phospholipase A1 (phosphatidylethanolamine, n-C18:1) (periplasm) | H2O + Phosphatidylethanolamine (dioctadec-11-enoyl, n-C18:1) => 2-Acyl-sn-glycero-3-phosphoethanolamine (n-C18:1) + H+ + Octadecenoate (n-C18:1) | periplasm | - | - | -